2528037.3 (emmamglass/ProbioticsAndWomensHealth): Glycolysis / Gluconeogenesis
Organism: Eikenella exigua
19 reactions and 24 genes.
The model file names no subsystems; reactions are grouped by the subsystem or pathway that their identifiers have in BiGG, VMH, KEGG or MetaCyc, so a group may be only a fragment of its pathway.
The model names genes by KEGG entries, such as eex:EZJ17_08920. These are probably homologs, not this organism's own genes.

1. Enzyme N6-(Dihydrolipoyl)Lysine:Nad+ Oxidoreductase; Dihydrolipoyl Dehydrogenase, EC 1.8.1.4
   Dihydrolipoamide-E + NAD ⇌ Enzyme N6-(lipoyl)lysine + NADH + H+  (cytosol)
   Genes: eex:EZJ17_08920 or eex:EZJ17_09080 or eex:EZJ17_08590

2. Itp:Oxaloacetate Carboxy-Lyase (Adding Itp; Phosphoenolpyruvate-Forming), EC 4.1.1.32
   Oxaloacetate + ITP → IDP + CO2 + Phosphoenolpyruvate  (cytosol)
   Genes: tbz:BK011_03200

3. 14-3-2-protein, EC 4.2.1.11
   2-Phospho-D-glycerate ⇌ Phosphoenolpyruvate + H2O  (cytosol)
   Genes: eex:EZJ17_01810

4. Gtp:Oxaloacetate Carboxy-Lyase (Adding Gtp;Phosphoenolpyruvate-Forming), EC 4.1.1.32
   GTP + Oxaloacetate ⇌ GDP + CO2 + Phosphoenolpyruvate  (cytosol)
   Genes: tbz:BK011_03200

5. 1,6-Diphosphofructose aldolase, EC 4.1.2.13
   1,6-di-O-phosphonato-beta-D-fructofuranose ⇌ Glycerone-phosphate + Glyceraldehyde3-phosphate  (cytosol)
   Genes: eex:EZJ17_07465 or eex:EZJ17_09655

6. Triosephosphate Isomerase, EC 5.3.1.1
   Glyceraldehyde3-phosphate ⇌ Glycerone-phosphate  (cytosol)
   Genes: eex:EZJ17_02140

7. 3-phosphoglyceraldehyde dehydrogenase, EC 1.2.1.12, 1.2.1.59
   NAD + Phosphate + Glyceraldehyde3-phosphate ⇌ NADH + H+ + 1,3-Bisphospho-D-glycerate  (cytosol)
   Genes: eex:EZJ17_03155

8. 3-PGK, EC 2.7.2.3
   3-Phosphoglycerate + ATP ⇌ 1,3-Bisphospho-D-glycerate + ADP  (cytosol)
   Genes: eex:EZJ17_09165 or dsd:GD606_04755

9. D-fructose 1,6-diphosphatase, EC 3.1.3.11
   H2O + 1,6-di-O-phosphonato-beta-D-fructofuranose ⇌ Phosphate + 6-O-phosphonato-beta-D-fructofuranose  (cytosol)
   Genes: eex:EZJ17_05600

10. RXN-6182, EC 5.3.1.9
   6-O-phosphonato-alpha-D-glucopyranose ⇌ 6-O-phosphonato-beta-D-fructofuranose  (cytosol)
   Genes: eex:EZJ17_09575

11. ALCOHOL-DEHYDROG-RXN, EC 1.1.1.1, 1.1.1.71
   Ethanol + NAD ⇌ NADH + H+ + Acetaldehyde  (cytosol)
   Genes: eex:EZJ17_08320 or std:SPPN_10495

12. Aldehyde Dehydrogenase, Putative (Aldh), EC 1.2.1.3, 1.2.1.5
   Acetaldehyde + H2O + NAD ⇌ NADH + Acetate + 2 H+  (cytosol)
   Genes: eex:EZJ17_09245

13. 2-Phospho-D-glycerate 2,3-phosphomutase, EC 5.4.2.1, 5.4.2.11, 5.4.2.12
   3-Phosphoglycerate ⇌ 2-Phospho-D-glycerate  (cytosol)
   Genes: eex:EZJ17_06090

14. DIHYDLIPACETRANS-RXN, EC 2.3.1.12
   Acetyl-CoA + Dihydrolipoamide ⇌ S-Acetyldihydrolipoamide + CoA  (cytosol)
   Genes: eex:EZJ17_06375

15. 2-(alpha-Hydroxyethyl)thiamine diphosphate:lipoamide, EC 1.2.4.1
   Lipoamide + 2-Hydroxyethyl-ThPP ⇌ TPP + S-Acetyldihydrolipoamide  (cytosol)
   Genes: eex:EZJ17_06385

16. pyruvate dehydrogenase E1 component alpha subunit, EC 1.2.4.1, 2.2.1.6, 4.1.1.1
   Pyruvate + TPP + H+ → CO2 + 2-Hydroxyethyl-ThPP  (cytosol)
   Genes: ecor:SAMEA4412678_1674 or eex:EZJ17_06385 or rub:GBA63_11955

17. Phosphoglucomutase, EC 5.4.2.2, 5.4.2.5
   Glucose-1-phosphate ⇌ D-glucose-6-phosphate  (cytosol)
   Genes: salx:SALLE_v1c03860 or eex:EZJ17_04435

18. Glucose-6-Phosphate Isomerase, EC 5.1.3.15, 5.3.1.9
   D-glucose-6-phosphate ⇌ beta-D-Glucose 6-phosphate  (cytosol)
   Genes: eex:EZJ17_09575 or stek:AXG53_18125

19. Glucose-6-Phosphate Isomerase, EC 5.3.1.9
   beta-D-Glucose 6-phosphate ⇌ D-fructose-6-phosphate  (cytosol)
   Genes: eex:EZJ17_09575